Organism: Rosa chinensis. Proteins placed by automatic annotation (unreviewed entries).

Member: long-chain-fatty-acid--CoA ligase (EC 6.2.1.3). Genes: RchiOBHm_Chr7g0194931 (A0A2P6P6A5), RchiOBHm_Chr6g0261981 (A0A2P6PNJ1), RchiOBHm_Chr4g0416751 (A0A2P6QWW7), RchiOBHm_Chr3g0454921 (A0A2P6R6Z7), RchiOBHm_Chr3g0487091 (A0A2P6RFD9), RchiOBHm_Chr3g0487031 (A0A2P6RFF3)
  a long-chain fatty acid + ATP + CoA = a long-chain fatty acyl-CoA + AMP + diphosphate [RHEA:15421]
Other members. Genes: RchiOBHm_Chr5g0039071 (A0A2P6QC56), RchiOBHm_Chr4g0405901 (A0A2P6QUB1), RchiOBHm_Chr3g0447411 (A0A2P6R4W3)

Pathway: fatty acid metabolism (lipid metabolism) in Rosa chinensis.
